Starch and sucrose metabolism in unclassified Oscillospiraceae (metagenomic species pangenome msp_1016)
Subsystem of Gut microbiome atlas model msp_1016, a genome-scale metabolic model of unclassified Oscillospiraceae (metagenomic species pangenome msp_1016). It holds 11 reactions.
The model file names no subsystems; reactions are grouped by the subsystem or pathway that their identifiers have in BiGG, VMH, KEGG or MetaCyc, so a group may be only a fragment of its pathway.

1. alpha,alpha-Trehalose-6-phosphate phosphoglucohydrolase (rxn00606), EC 3.2.1.122, 3.2.1.93
   H2O + Trehalose 6-phosphate => D-Glucose + D-glucose-6-phosphate  (cytosol)

2. Amylomaltase (maltotriose) (rxn08126), EC 2.4.1.25
   Maltose + Amylotriose <=> D-Glucose + Maltotetraose  (cytosol)

3. Amylomaltase (maltotetraose) (rxn08127), EC 2.4.1.25
   Maltose + Maltotetraose <=> D-Glucose + Maltopentaose  (cytosol)

4. Amylomaltase (maltopentaose) (rxn08128), EC 2.4.1.25
   Maltose + Maltopentaose <=> D-Glucose + Maltohexaose  (cytosol)

5. UDPglucuronate 4-epimerase (rxn01008), EC 5.1.3.6
   UDPglucuronate <=> UDPgalacturonate  (cytosol)

6. beta-D-Glucose 1-phosphate 1,6-phosphomutase (rxn01967), EC 5.4.2.6
   beta-D-Glucose 1-phosphate <=> beta-D-Glucose 6-phosphate  (cytosol)

7. 1,4-alpha-D-Glucan:orthophosphate alpha-D-glucosyltransferase (rxn06096), EC 2.4.1.1
   Phosphate + H+ + Starch <=> Glucose-1-phosphate + Amylose  (cytosol)

8. ATP:alpha-D-glucose-1-phosphate adenyltransferase (rxn00695), EC 2.7.7.27
   ATP + Glucose-1-phosphate <=> PPi + ADPglucose  (cytosol)

9. CTP:D-glucose-1-phosphate cytidylyltransferase (rxn00702), EC 2.7.7.33
   CTP + Glucose-1-phosphate <=> PPi + CDP-glucose  (cytosol)

10. 1,4-alpha-D-Glucan maltohydrolase (rxn06097), EC 3.2.1.2
   Starch => 4 D-Glucose + Maltose  (cytosol)

11. alpha-D-Glucoside glucohydrolase (rxn00022), EC 3.2.1.20
   H2O + Maltose => 2 D-Glucose  (cytosol)